A KEGG organism pathway
Organism: Buteo buteo (common buzzard) (Eukaryotes > Animals > Birds > Accipitriformes)
The steps and any description are KEGG's general ones. This genome's genes are matched to them by orthology.
Only part of this genome's gene assignments is listed here.

[Reaction sequence 1]
1. L-Leucine <=> 4-Methyl-2-oxopentanoate. L-Leucine + 2-Oxoglutarate <=> 4-Methyl-2-oxopentanoate + L-Glutamate (R01090, EC 2.6.1.42). Catalysed by branched-chain amino acid aminotransferase: 142026154, BCAT1 (142042012).
2. 4-Methyl-2-oxopentanoate + Enzyme N6-(lipoyl)lysine => [Dihydrolipoyllysine-residue (2-methylpropanoyl)transferase] S-(3-methylbutanoyl)dihydrolipoyllysine. 4-Methyl-2-oxopentanoate + Thiamin diphosphate <=> 3-Methyl-1-hydroxybutyl-ThPP + CO2 (R07601, EC 1.2.4.4). Catalysed by 2-oxoisovalerate dehydrogenase E1 component subunit alpha: BCKDHA (142026819); 2-oxoisovalerate dehydrogenase E1 component subunit beta: BCKDHB (142039708). Then: 3-Methyl-1-hydroxybutyl-ThPP + Enzyme N6-(lipoyl)lysine <=> [Dihydrolipoyllysine-residue (2-methylpropanoyl)transferase] S-(3-methylbutanoyl)dihydrolipoyllysine + Thiamin diphosphate (R07602, EC 1.2.4.4). Catalysed by 2-oxoisovalerate dehydrogenase E1 component subunit alpha: BCKDHA; 2-oxoisovalerate dehydrogenase E1 component subunit beta: BCKDHB.
3. [Dihydrolipoyllysine-residue (2-methylpropanoyl)transferase] S-(3-methylbutanoyl)dihydrolipoyllysine => 3-Methylbutanoyl-CoA + Enzyme N6-(dihydrolipoyl)lysine. 3-Methylbutanoyl-CoA + Enzyme N6-(dihydrolipoyl)lysine <=> CoA + [Dihydrolipoyllysine-residue (2-methylpropanoyl)transferase] S-(3-methylbutanoyl)dihydrolipoyllysine (R04097, EC 2.3.1.168). Catalysed by 2-oxoisovalerate dehydrogenase E2 component (dihydrolipoyl transacylase): DBT (142035963).
4. Enzyme N6-(dihydrolipoyl)lysine => Enzyme N6-(lipoyl)lysine. Enzyme N6-(dihydrolipoyl)lysine + NAD+ <=> Enzyme N6-(lipoyl)lysine + NADH + H+ (R07618, EC 1.8.1.4). Catalysed by dihydrolipoyl dehydrogenase: DLD (142029806).
5. From the product of step 3: 3-Methylbutanoyl-CoA => 3-Methylcrotonyl-CoA. 3-Methylbutanoyl-CoA + FAD <=> 3-Methylcrotonyl-CoA + FADH2 (R04095, EC 1.3.8.7). Catalysed by acyl-CoA dehydrogenase: ACADM (142035337), 142038399.
6. 3-Methylcrotonyl-CoA => 3-Methylglutaconyl-CoA. ATP + 3-Methylcrotonyl-CoA + HCO3- <=> ADP + Orthophosphate + 3-Methylglutaconyl-CoA (R04138, EC 6.4.1.4). Catalysed by 3-methylcrotonyl-CoA carboxylase alpha subunit: MCCC1 (142032627); 3-methylcrotonyl-CoA carboxylase beta subunit: MCCC2 (142027076), 142035316.
7. 3-Methylglutaconyl-CoA <=> (S)-3-Hydroxy-3-methylglutaryl-CoA. (S)-3-Hydroxy-3-methylglutaryl-CoA <=> 3-Methylglutaconyl-CoA + H2O (R02085, EC 4.2.1.18). Catalysed by methylglutaconyl-CoA hydratase: AUH (142027257).
8. (S)-3-Hydroxy-3-methylglutaryl-CoA => Acetoacetate. (S)-3-Hydroxy-3-methylglutaryl-CoA <=> Acetyl-CoA + Acetoacetate (R01360, EC 4.1.3.4). Catalysed by hydroxymethylglutaryl-CoA lyase: HMGCL (142040116), HMGCLL1 (142040913).

[Reaction sequence 2 (genes listed for only part of it)]
1. Propanoyl-CoA => (S)-Methylmalonyl-CoA. ATP + Propanoyl-CoA + HCO3- <=> ADP + Orthophosphate + (S)-Methylmalonyl-CoA (R01859, EC 6.4.1.3). Catalysed by propionyl-CoA carboxylase alpha subunit: PCCA (142039457); propionyl-CoA carboxylase beta subunit: PCCB (142032861).
2. (S)-Methylmalonyl-CoA <=> (R)-Methylmalonyl-CoA. Reaction R02765.
3. (R)-Methylmalonyl-CoA <=> Succinyl-CoA (R00833, EC 5.4.99.2). Catalysed by methylmalonyl-CoA mutase: MMUT (142040764).

[Further reactions]
  3-Methyl-2-oxobutanoic acid + Thiamin diphosphate => 2-Methyl-1-hydroxypropyl-ThPP. 3-Methyl-2-oxobutanoic acid + Thiamin diphosphate <=> 2-Methyl-1-hydroxypropyl-ThPP + CO2 (R07599, EC 1.2.4.4). Catalysed by 2-oxoisovalerate dehydrogenase E1 component subunit alpha: BCKDHA; 2-oxoisovalerate dehydrogenase E1 component subunit beta: BCKDHB.
  2-Methyl-1-hydroxypropyl-ThPP + Enzyme N6-(lipoyl)lysine <=> [Dihydrolipoyllysine-residue (2-methylpropanoyl)transferase] S-(2-methylpropanoyl)dihydrolipoyllysine + Thiamin diphosphate (R07600, EC 1.2.4.4). Catalysed by 2-oxoisovalerate dehydrogenase E1 component subunit alpha: BCKDHA; 2-oxoisovalerate dehydrogenase E1 component subunit beta: BCKDHB.
  (S)-3-Methyl-2-oxopentanoic acid + Thiamin diphosphate => 2-Methyl-1-hydroxybutyl-ThPP. (S)-3-Methyl-2-oxopentanoic acid + Thiamin diphosphate <=> 2-Methyl-1-hydroxybutyl-ThPP + CO2 (R07603, EC 1.2.4.4). Catalysed by 2-oxoisovalerate dehydrogenase E1 component subunit alpha: BCKDHA; 2-oxoisovalerate dehydrogenase E1 component subunit beta: BCKDHB.
  Enzyme N6-(lipoyl)lysine + 2-Methyl-1-hydroxybutyl-ThPP => [Dihydrolipoyllysine-residue (2-methylpropanoyl)transferase] S-(2-methylbutanoyl)dihydrolipoyllysine + Thiamin diphosphate. 2-Methyl-1-hydroxybutyl-ThPP + Enzyme N6-(lipoyl)lysine <=> [Dihydrolipoyllysine-residue (2-methylpropanoyl)transferase] S-(2-methylbutanoyl)dihydrolipoyllysine + Thiamin diphosphate (R07604, EC 1.2.4.4). Catalysed by 2-oxoisovalerate dehydrogenase E1 component subunit alpha: BCKDHA; 2-oxoisovalerate dehydrogenase E1 component subunit beta: BCKDHB.
  [Dihydrolipoyllysine-residue (2-methylpropanoyl)transferase] S-(2-methylbutanoyl)dihydrolipoyllysine => (S)-2-Methylbutanoyl-CoA + Enzyme N6-(dihydrolipoyl)lysine. (S)-2-Methylbutanoyl-CoA + Enzyme N6-(dihydrolipoyl)lysine <=> CoA + [Dihydrolipoyllysine-residue (2-methylpropanoyl)transferase] S-(2-methylbutanoyl)dihydrolipoyllysine (R03174, EC 2.3.1.168). Catalysed by 2-oxoisovalerate dehydrogenase E2 component (dihydrolipoyl transacylase): DBT.
  (S)-2-Methylbutanoyl-CoA => 2-Methylbut-2-enoyl-CoA. (S)-2-Methylbutanoyl-CoA + Acceptor <=> 2-Methylbut-2-enoyl-CoA + Reduced acceptor (R03172, EC 1.3.8.1, 1.3.8.5, 1.3.8.7). Catalysed by butyryl-CoA dehydrogenase: ACADS (142037371); acyl-CoA dehydrogenase: ACADM, 142038399; short-chain 2-methylacyl-CoA dehydrogenase: ACADSB (142030415).
  2-Methylbut-2-enoyl-CoA => (2S,3S)-3-Hydroxy-2-methylbutanoyl-CoA. (2S,3S)-3-Hydroxy-2-methylbutanoyl-CoA <=> 2-Methylbut-2-enoyl-CoA + H2O (R04204, EC 4.2.1.17). Catalysed by enoyl-CoA hydratase: ECHS1 (142030063); enoyl-CoA hydratase / 3-hydroxyacyl-CoA dehydrogenase / 3,2-trans-enoyl-CoA isomerase: EHHADH (142033372); enoyl-CoA hydratase / long-chain 3-hydroxyacyl-CoA dehydrogenase: HADHA (142040712).
  (2S,3S)-3-Hydroxy-2-methylbutanoyl-CoA <=> 2-Methylacetoacetyl-CoA. (2S,3S)-3-Hydroxy-2-methylbutanoyl-CoA + NAD+ <=> 2-Methylacetoacetyl-CoA + NADH + H+ (R04203, EC 1.1.1.35). Catalysed by 3-hydroxyacyl-CoA dehydrogenase: HADH (142033052); enoyl-CoA hydratase / 3-hydroxyacyl-CoA dehydrogenase / 3,2-trans-enoyl-CoA isomerase: EHHADH.
  2-Methylacetoacetyl-CoA => Propanoyl-CoA + Acetyl-CoA. Propanoyl-CoA + Acetyl-CoA <=> CoA + 2-Methylacetoacetyl-CoA (R00927, EC 2.3.1.16). Catalysed by acetyl-CoA acyltransferase 2: ACAA2 (142026793); acetyl-CoA acyltransferase: HADHB (142040713); acetyl-CoA acyltransferase 1: ACAA1 (142038784).
  Acetyl-CoA <=> Acetoacetyl-CoA. 2 Acetyl-CoA <=> CoA + Acetoacetyl-CoA (R00238, EC 2.3.1.16, 2.3.1.9). Catalysed by acetyl-CoA C-acetyltransferase: ACAT2 (142034553), ACAT1 (142041318); acetyl-CoA acyltransferase 2: ACAA2; acetyl-CoA acyltransferase: HADHB; acetyl-CoA acyltransferase 1: ACAA1.
  Acetyl-CoA + Acetoacetyl-CoA => (S)-3-Hydroxy-3-methylglutaryl-CoA. (S)-3-Hydroxy-3-methylglutaryl-CoA + CoA <=> Acetyl-CoA + H2O + Acetoacetyl-CoA (R01978, EC 2.3.3.10). Catalysed by hydroxymethylglutaryl-CoA synthase: HMGCS1 (142027478), HMGCS2 (142035422).
  [Dihydrolipoyllysine-residue (2-methylpropanoyl)transferase] S-(2-methylpropanoyl)dihydrolipoyllysine => 2-Methylpropanoyl-CoA + Enzyme N6-(dihydrolipoyl)lysine. 2-Methylpropanoyl-CoA + Enzyme N6-(dihydrolipoyl)lysine <=> CoA + [Dihydrolipoyllysine-residue (2-methylpropanoyl)transferase] S-(2-methylpropanoyl)dihydrolipoyllysine (R02662, EC 2.3.1.168). Catalysed by 2-oxoisovalerate dehydrogenase E2 component (dihydrolipoyl transacylase): DBT.
  2-Methylpropanoyl-CoA => 2-Methylprop-2-enoyl-CoA. 2-Methylpropanoyl-CoA + Acceptor <=> 2-Methylprop-2-enoyl-CoA + Reduced acceptor (R02661, EC 1.3.8.1, 1.3.8.5, 1.3.8.7, 1.3.99.-). Catalysed by butyryl-CoA dehydrogenase: ACADS; acyl-CoA dehydrogenase: ACADM, 142038399; short-chain 2-methylacyl-CoA dehydrogenase: ACADSB; isobutyryl-CoA dehydrogenase: ACAD8 (142034141).
  2-Methylprop-2-enoyl-CoA => (S)-3-Hydroxyisobutyryl-CoA. 2-Methylprop-2-enoyl-CoA + H2O <=> (S)-3-Hydroxyisobutyryl-CoA (R04224, EC 4.2.1.17). Catalysed by enoyl-CoA hydratase: ECHS1; enoyl-CoA hydratase / 3-hydroxyacyl-CoA dehydrogenase / 3,2-trans-enoyl-CoA isomerase: EHHADH; enoyl-CoA hydratase / long-chain 3-hydroxyacyl-CoA dehydrogenase: HADHA.
  (S)-3-Hydroxyisobutyryl-CoA => (S)-3-Hydroxyisobutyrate. (S)-3-Hydroxyisobutyryl-CoA + H2O <=> CoA + (S)-3-Hydroxyisobutyrate (R05064, EC 3.1.2.4). Catalysed by 3-hydroxyisobutyryl-CoA hydrolase: HIBCH (142031111).
  (S)-3-Hydroxyisobutyrate <=> (S)-Methylmalonate semialdehyde. (S)-3-Hydroxyisobutyrate + NAD+ <=> (S)-Methylmalonate semialdehyde + NADH + H+ (R05066, EC 1.1.1.31). Catalysed by 3-hydroxyisobutyrate dehydrogenase: HIBADH (142042001).
  (S)-Methylmalonate semialdehyde => Methylmalonate. (S)-Methylmalonate semialdehyde + NAD+ + H2O <=> Methylmalonate + NADH + H+ (R03869, EC 1.2.1.3). Catalysed by aldehyde dehydrogenase (NAD+): ALDH16A1 (142026306), 142033155, 142033156, ALDH2 (142037158); aldehyde dehydrogenase family 9 member A1: ALDH9A1 (142035878); aldehyde dehydrogenase family 7 member A1: ALDH7A1 (142027197).
  Methylmalonate => (R)-Methylmalonyl-CoA. Methylmalonate + CoA + ATP <=> (R)-Methylmalonyl-CoA + AMP + Diphosphate (R03383, EC 6.2.1.-). Catalysed by malonyl-CoA/methylmalonyl-CoA synthetase: ACSF3 (142036548).
  (S)-Methylmalonate semialdehyde => Methylmalonate. Methylmalonate + Hydrogen peroxide <=> (S)-Methylmalonate semialdehyde + Oxygen + H2O (R03871, EC 1.2.3.1). Catalysed by aldehyde oxidase: AOX1 (142031152).
  3-Methylcrotonyl-CoA <=> 3-Hydroxyisovaleryl-CoA. 3-Hydroxyisovaleryl-CoA <=> 3-Methylcrotonyl-CoA + H2O (R04137, EC 4.2.1.17). Catalysed by enoyl-CoA hydratase: ECHS1; enoyl-CoA hydratase / 3-hydroxyacyl-CoA dehydrogenase / 3,2-trans-enoyl-CoA isomerase: EHHADH; enoyl-CoA hydratase / long-chain 3-hydroxyacyl-CoA dehydrogenase: HADHA.
  Acetoacetate <=> Acetoacetyl-CoA. Succinyl-CoA + Acetoacetate <=> Succinate + Acetoacetyl-CoA (R00410, EC 2.8.3.5). Catalysed by 3-oxoacid CoA-transferase: OXCT1 (142026800).
  Acetoacetate => Acetoacetyl-CoA. ATP + Acetoacetate + CoA <=> AMP + Diphosphate + Acetoacetyl-CoA (R01357, EC 6.2.1.16). Catalysed by acetoacetyl-CoA synthetase: AACS (142037246).
  L-Valine <=> 3-Methyl-2-oxobutanoic acid. L-Valine + 2-Oxoglutarate <=> 3-Methyl-2-oxobutanoic acid + L-Glutamate (R01214, EC 2.6.1.42). Catalysed by branched-chain amino acid aminotransferase: 142026154, BCAT1.
  (R)-3-Amino-2-methylpropanoate <=> 2-Methyl-3-oxopropanoate. (R)-3-Amino-2-methylpropanoate + Pyruvate <=> 2-Methyl-3-oxopropanoate + L-Alanine (R02050, EC 2.6.1.40). Catalysed by alanine-glyoxylate transaminase / (R)-3-amino-2-methylpropionate-pyruvate transaminase: AGXT2 (142026933).
  2-Methyl-3-oxopropanoate => Propanoyl-CoA. 2-Methyl-3-oxopropanoate + CoA + NAD+ <=> Propanoyl-CoA + CO2 + NADH + H+ (R00922, EC 1.2.1.27). Catalysed by malonate-semialdehyde dehydrogenase (acetylating) / methylmalonate-semialdehyde dehydrogenase: ALDH6A1 (142032083).
  L-Isoleucine => (S)-3-Methyl-2-oxopentanoic acid. L-Isoleucine + H2O + Oxygen <=> (S)-3-Methyl-2-oxopentanoic acid + Ammonia + Hydrogen peroxide (R02197, EC 1.4.3.2). Catalysed by L-amino-acid oxidase: IL4I1 (142026225).
  L-Isoleucine <=> (S)-3-Methyl-2-oxopentanoic acid. L-Isoleucine + 2-Oxoglutarate <=> (S)-3-Methyl-2-oxopentanoic acid + L-Glutamate (R02199, EC 2.6.1.42). Catalysed by branched-chain amino acid aminotransferase: 142026154, BCAT1.
  L-3-Aminoisobutanoate <=> (S)-Methylmalonate semialdehyde. L-3-Aminoisobutanoate + 2-Oxoglutarate <=> (S)-Methylmalonate semialdehyde + L-Glutamate (R04188, EC 2.6.1.22). Catalysed by 4-aminobutyrate aminotransferase / (S)-3-amino-2-methylpropionate transaminase: ABAT (142045349).

Name of this pathway: Valine, leucine and isoleucine degradation - Buteo buteo (common buzzard)
KEGG pathway bbut00280
Class: Metabolism > Amino acid metabolism

[Modules complete in this genome]
  Leucine degradation, leucine => acetoacetate + acetyl-CoA (M00036)
